# Protein modification > phosphorylation > CAMK protein kinase superfamily > SNF1-related SnRK1 kinase complex > regulatory subunit betagamma

Organism: Spirodela polyrhiza
Source: MapMan bin assignment (MapMan store resource 545)

Genes assigned to this bin (2):
- spipo3g0039700
- spipo6g0000500

Identifier: 18.4.5.1.4
Parent bin: Protein modification > phosphorylation > CAMK protein kinase superfamily > SNF1-related SnRK1 kinase complex
